Organism: Bipolaris oryzae ATCC 44560. Proteins placed by automatic annotation (unreviewed entries).

Sub-pathway: CO(2) and NH(3) from urea (urease route)
Step 1 of 1: urease (EC 3.5.1.5). Genes: COCMIDRAFT_94493 (W6Z744)
  urea + 2 H2O + H(+) = hydrogencarbonate + 2 NH4(+) [RHEA:20557]

Pathway: urea degradation (nitrogen metabolism) in Bipolaris oryzae ATCC 44560.
